L-valine biosynthesis in Saccharobesus litoralis

Class: Amino-acid biosynthesis. Proteins placed by automatic annotation (unreviewed entries).

Sub-pathway: L-valine from pyruvate
Step 1 of 4: acetolactate synthase (EC 2.2.1.6). Genes: C2869_11095 (A0A2S0VRV7), C2869_11090 (A0A2S0VRW2), C2869_21570 (A0A2S0VX80)
  2 pyruvate + H(+) = (2S)-2-acetolactate + CO2 [RHEA:25249]
Step 2 of 4: ketol-acid reductoisomerase (NADP(+)) (EC 1.1.1.86); ketol-acid reductoisomerase [NAD(P)(+)] (EC 1.1.1.383). Genes: ilvC (C2869_09565, A0A2S0VR39)
  (2R)-2,3-dihydroxy-3-methylbutanoate + NADP(+) = (2S)-2-acetolactate + NADPH + H(+) [RHEA:22068]
  (2R,3R)-2,3-dihydroxy-3-methylpentanoate + NADP(+) = (S)-2-ethyl-2-hydroxy-3-oxobutanoate + NADPH + H(+) [RHEA:13493]
Step 3 of 4: dihydroxy-acid dehydratase (EC 4.2.1.9). Genes: ilvD (C2869_21555, A0A2S0VX73)
  (2R)-2,3-dihydroxy-3-methylbutanoate = 3-methyl-2-oxobutanoate + H2O [RHEA:24809]
  (2R,3R)-2,3-dihydroxy-3-methylpentanoate = (S)-3-methyl-2-oxopentanoate + H2O [RHEA:27694]
Step 4 of 4: branched-chain-amino-acid transaminase (EC 2.6.1.42). Genes: ilvE (C2869_21560, A0A2S0VX72)
  L-isoleucine + 2-oxoglutarate = (S)-3-methyl-2-oxopentanoate + L-glutamate [RHEA:24801]
  L-valine + 2-oxoglutarate = 3-methyl-2-oxobutanoate + L-glutamate [RHEA:24813]
  L-leucine + 2-oxoglutarate = 4-methyl-2-oxopentanoate + L-glutamate [RHEA:18321]
